Molybdopterin biosynthesis in Adlercreutzia rubneri

Class: Cofactor biosynthesis. Proteins placed by automatic annotation (unreviewed entries).

Member: molybdopterin molybdotransferase (EC 2.10.1.1). Genes: GO707_02620 (A0A7K1T3B9)
  adenylyl-molybdopterin + molybdate = Mo-molybdopterin + AMP + H(+) [RHEA:35047]
Member: GTP 3',8-cyclase (EC 4.1.99.22). Genes: moaA (GO707_10430, A0A7K1T7M8)
  GTP + AH2 + S-adenosyl-L-methionine = (8S)-3',8-cyclo-7,8-dihydroguanosine 5'-triphosphate + 5'-deoxyadenosine + L-methionine + A + H(+) [RHEA:49576]
Member: cyclic pyranopterin monophosphate synthase (EC 4.6.1.17). Genes: moaC (GO707_10425, A0A7K1T7L7)
  (8S)-3',8-cyclo-7,8-dihydroguanosine 5'-triphosphate = cyclic pyranopterin phosphate + diphosphate [RHEA:49580]
